Nitrogen metabolism in Andreesenella acetica
Subsystem of KBase model GCF_001042715.1, a genome-scale metabolic model of Andreesenella acetica. It holds 5 reactions and 10 genes.
The model file names no subsystems; reactions are grouped by the subsystem or pathway that their identifiers have in BiGG, VMH, KEGG or MetaCyc, so a group may be only a fragment of its pathway.

reaction | equation | compartment | EC | gene rule | PMID
carbonate hydro-lyase (carbon-dioxide-forming) | H+ + H2CO3 <=> H2O + CO2 | cytosol | 4.2.1.1 | CACET_RS14920 and CACET_RS05815 | -
ammonia:ferricytochrome-c oxidoreductase | 2 H2O + NH3 + 6 Cytochrome c3+ <=> 8 H+ + Nitrite + 6 Cytochrome c2+ | cytosol | 1.7.2.2 | CACET_RS10840 and CACET_RS10770 | -
ammonium-hydroxide:NADP+ oxidoreductase | 3 NADH + 5 H+ + Nitrite => 2 H2O + 3 NAD + NH3 | cytosol | 1.6.6.-, 1.7.1.15, 1.7.1.4 | CACET_RS07905 or CACET_RS07910 or CACET_RS01370 | -
Nitrite reductase (NAD(P)H) | 3 NADPH + 5 H+ + Nitrite => 2 H2O + 3 NADP + NH3 | cytosol | 1.7.1.4 | CACET_RS01370 or CACET_RS07905 or CACET_RS07910 | -
reduced ferredoxin:dinitrogen oxidoreductase (ATP-hydrolysing) | 16 H2O + 16 ATP + N2 + 8 Reducedferredoxin <=> 16 ADP + 16 Phosphate + 2 NH3 + 6 H+ + 8 Oxidizedferredoxin + H2 | cytosol | 1.18.6.1 | CACET_RS06870 or CACET_RS06875 or CACET_RS06855 | -